Protein ubiquitination in Corchorus olitorius

Class: Protein modification. Proteins placed by automatic annotation (unreviewed entries).

Member: peptidylprolyl isomerase (EC 5.2.1.8). Genes: COLO4_11575 (A0A1R3K405)
  [protein]-peptidylproline (omega=180) = [protein]-peptidylproline (omega=0) [RHEA:16237]
Member: RNA-directed RNA polymerase (EC 2.7.7.48); DNA-directed RNA polymerase (EC 2.7.7.6). Genes: COLO4_27775 (A0A1R3HP93)
  RNA(n) + a ribonucleoside 5'-triphosphate = RNA(n+1) + diphosphate [RHEA:21248]
Other members. Genes: COLO4_38202 (A0A1R3FWG1), COLO4_38203 (A0A1R3FWG3), COLO4_38174 (A0A1R3FWI5), COLO4_38219 (A0A1R3FWK7), COLO4_37415 (A0A1R3G1Z0), COLO4_37371 (A0A1R3G2A4), COLO4_37293 (A0A1R3G2K1), COLO4_36974 (A0A1R3G3Z0), COLO4_36870 (A0A1R3G4L9), COLO4_36484 (A0A1R3G8M9), COLO4_35986 (A0A1R3GBH4), COLO4_35757 (A0A1R3GDS5), COLO4_35730 (A0A1R3GDT3), COLO4_35542 (A0A1R3GFI7), COLO4_35472 (A0A1R3GGM2), COLO4_35278 (A0A1R3GHJ4), COLO4_34990 (A0A1R3GIK9), COLO4_34815 (A0A1R3GJF0), COLO4_34505 (A0A1R3GKK2), COLO4_34488 (A0A1R3GKN6), COLO4_34053 (A0A1R3GNZ7), COLO4_34000 (A0A1R3GPA5), COLO4_33928 (A0A1R3GQ16), COLO4_33029 (A0A1R3GX02), COLO4_32637 (A0A1R3GYL9), COLO4_32532 (A0A1R3GZB7), COLO4_32324 (A0A1R3GZK1), COLO4_32355 (A0A1R3GZQ9), COLO4_31952 (A0A1R3H2S3), COLO4_31676 (A0A1R3H3P0), COLO4_31663 (A0A1R3H406), COLO4_31483 (A0A1R3H4L6), COLO4_31220 (A0A1R3H524), COLO4_31143 (A0A1R3H5E8), COLO4_30955 (A0A1R3H6B1), COLO4_30946 (A0A1R3H6D1), COLO4_30892 (A0A1R3H6L3), COLO4_30893 (A0A1R3H6M2), COLO4_30855 (A0A1R3H6N4), COLO4_30876 (A0A1R3H6R0), COLO4_30773 (A0A1R3H769), COLO4_30182 (A0A1R3HAH7), COLO4_29932 (A0A1R3HCH5), COLO4_29883 (A0A1R3HCQ4), COLO4_29567 (A0A1R3HE33), COLO4_29566 (A0A1R3HE41), COLO4_29569 (A0A1R3HE69), COLO4_29481 (A0A1R3HEH5), COLO4_29355 (A0A1R3HF65), COLO4_29337 (A0A1R3HFA2), COLO4_28699 (A0A1R3HIN4), COLO4_28630 (A0A1R3HJ42), COLO4_28614 (A0A1R3HJ54), COLO4_28475 (A0A1R3HKK4), COLO4_28416 (A0A1R3HL23), COLO4_28042 (A0A1R3HN05), COLO4_28034 (A0A1R3HN15), COLO4_28045 (A0A1R3HN42), COLO4_27604 (A0A1R3HQ44), COLO4_27120 (A0A1R3HT60), COLO4_27011 (A0A1R3HTR0), COLO4_26391 (A0A1R3HXD8), COLO4_26380 (A0A1R3HXG1), COLO4_26295 (A0A1R3HXS7), COLO4_26111 (A0A1R3HYR2), COLO4_25926 (A0A1R3HZI1), COLO4_25760 (A0A1R3I084), COLO4_25771 (A0A1R3I0D1), COLO4_25499 (A0A1R3I2B0), COLO4_25420 (A0A1R3I343), COLO4_25416 (A0A1R3I348), COLO4_25303 (A0A1R3I3U7), COLO4_25250 (A0A1R3I3V9), COLO4_24574 (A0A1R3I938), COLO4_24399 (A0A1R3IA96), COLO4_24398 (A0A1R3IAE5), COLO4_23796 (A0A1R3IES0), COLO4_23359 (A0A1R3IH73), COLO4_22470 (A0A1R3ILN1), COLO4_22432 (A0A1R3ILY1), COLO4_22431 (A0A1R3ILY3), COLO4_22430 (A0A1R3ILZ8), COLO4_22252 (A0A1R3INA9), COLO4_22176 (A0A1R3INN4), COLO4_22161 (A0A1R3INS5), COLO4_22146 (A0A1R3INS6), COLO4_22058 (A0A1R3IPL6), COLO4_21745 (A0A1R3IRE6), COLO4_21627 (A0A1R3IS64), COLO4_21263 (A0A1R3IUJ9), COLO4_21262 (A0A1R3IUK2), COLO4_21201 (A0A1R3IUY3), COLO4_21200 (A0A1R3IV48), COLO4_20820 (A0A1R3IWT1), COLO4_20694 (A0A1R3IXQ1), COLO4_20595 (A0A1R3IYU5), COLO4_20543 (A0A1R3IZ41), COLO4_20533 (A0A1R3IZB9), COLO4_20472 (A0A1R3IZU9), COLO4_20352 (A0A1R3J092), COLO4_20205 (A0A1R3J156), COLO4_19753 (A0A1R3J3P8), COLO4_19417 (A0A1R3J5B9), COLO4_19271 (A0A1R3J5Y2), COLO4_19175 (A0A1R3J6H9), COLO4_18950 (A0A1R3J7G1), COLO4_18798 (A0A1R3J804), COLO4_18641 (A0A1R3J8F3), COLO4_18504 (A0A1R3J8Y1), COLO4_18493 (A0A1R3J8Y6), COLO4_18402 (A0A1R3J9D9), COLO4_18182 (A0A1R3JA28), COLO4_18164 (A0A1R3JA47), COLO4_18132 (A0A1R3JAD5), COLO4_17935 (A0A1R3JB54), COLO4_17798 (A0A1R3JBI0), COLO4_17533 (A0A1R3JCD5), COLO4_17347 (A0A1R3JD44), COLO4_17345 (A0A1R3JD49), COLO4_17139 (A0A1R3JE18), COLO4_17141 (A0A1R3JE21), COLO4_17005 (A0A1R3JEQ6), COLO4_16974 (A0A1R3JEU3), COLO4_16817 (A0A1R3JFI8), COLO4_16614 (A0A1R3JGK9), COLO4_16603 (A0A1R3JGP5), COLO4_16556 (A0A1R3JGT8), COLO4_16238 (A0A1R3JIJ4), COLO4_15958 (A0A1R3JKQ8), COLO4_15759 (A0A1R3JL62), COLO4_15081 (A0A1R3JPG1), COLO4_14991 (A0A1R3JQ09), COLO4_14826 (A0A1R3JQN2), COLO4_14722 (A0A1R3JR15), COLO4_14846 (A0A1R3JR25), COLO4_14721 (A0A1R3JR43), COLO4_14487 (A0A1R3JSB0), COLO4_14317 (A0A1R3JSJ6), COLO4_14157 (A0A1R3JTA8), COLO4_14001 (A0A1R3JU48), COLO4_13862 (A0A1R3JUA5), COLO4_13468 (A0A1R3JWG5), COLO4_13034 (A0A1R3JYI3), COLO4_12861 (A0A1R3JZE3), COLO4_12718 (A0A1R3JZY8), COLO4_12719 (A0A1R3JZZ4), COLO4_12716 (A0A1R3K008), COLO4_12654 (A0A1R3K067), COLO4_12717 (A0A1R3K0A0), COLO4_12521 (A0A1R3K0L5), COLO4_12451 (A0A1R3K0W9), COLO4_11991 (A0A1R3K2R7), COLO4_11601 (A0A1R3K3W6), COLO4_11571 (A0A1R3K414), COLO4_11543 (A0A1R3K430), COLO4_11564 (A0A1R3K452), COLO4_11557 (A0A1R3K4E6), COLO4_11514 (A0A1R3K4H2), COLO4_11224 (A0A1R3K5E9), COLO4_11120 (A0A1R3K5L3), COLO4_11172 (A0A1R3K5M2), COLO4_11119 (A0A1R3K5Q4), COLO4_11090 (A0A1R3K5Q7), COLO4_11070 (A0A1R3K5Y6), COLO4_10862 (A0A1R3K6M8), COLO4_10768 (A0A1R3K700), COLO4_10424 (A0A1R3K8M0), COLO4_10042 (A0A1R3KA66), COLO4_09966 (A0A1R3KAM0), COLO4_09844 (A0A1R3KAU7), COLO4_09394 (A0A1R3KC75), COLO4_09408 (A0A1R3KC88), COLO4_09195 (A0A1R3KCZ9), COLO4_09091 (A0A1R3KDE3), COLO4_08795 (A0A1R3KEP5), COLO4_08534 (A0A1R3KFC9), COLO4_08469 (A0A1R3KFP2), COLO4_08354 (A0A1R3KGH6), COLO4_08098 (A0A1R3KHF6), COLO4_08007 (A0A1R3KHU4), COLO4_07841 (A0A1R3KIN2), COLO4_07757 (A0A1R3KIP1), COLO4_07430 (A0A1R3KJS5), COLO4_06947 (A0A1R3KLE3), COLO4_06348 (A0A1R3KNA6), COLO4_06251 (A0A1R3KNJ2), COLO4_06198 (A0A1R3KNM6), COLO4_06150 (A0A1R3KNW9), COLO4_05871 (A0A1R3KPM3), COLO4_05699 (A0A1R3KQ90), COLO4_05223 (A0A1R3KRH9), COLO4_05196 (A0A1R3KRR5), COLO4_04828 (A0A1R3KSN3), COLO4_04561 (A0A1R3KTF5), COLO4_04322 (A0A1R3KUL8), COLO4_04033 (A0A1R3KVM2), COLO4_02818 (A0A1R3L057), COLO4_02789 (A0A1R3L088), COLO4_02790 (A0A1R3L0A8), COLO4_02741 (A0A1R3L0D3), COLO4_00279 (A0A1R3L465), COLO4_00217 (A0A1R3L4A7)
